L-arginine biosynthesis in Candidatus Kinetoplastidibacterium stringomonadis TCC290E

Class: Amino-acid biosynthesis. Proteins placed by automatic annotation (unreviewed entries).

Sub-pathway: N(2)-acetyl-L-ornithine from L-glutamate
Step 1 of 4: amino-acid N-acetyltransferase (EC 2.3.1.1); glutamate N-acetyltransferase (EC 2.3.1.35). Genes: argJ (CONE_0281, M1LVH6)
  L-glutamate + acetyl-CoA = N-acetyl-L-glutamate + CoA + H(+) [RHEA:24292]
  N(2)-acetyl-L-ornithine + L-glutamate = N-acetyl-L-glutamate + L-ornithine [RHEA:15349]
Step 2 of 4: acetylglutamate kinase (EC 2.7.2.8). Genes: argB (CONE_0088, M1LX29)
  N-acetyl-L-glutamate + ATP = N-acetyl-L-glutamyl 5-phosphate + ADP [RHEA:14629]
Step 3 of 4: N-acetyl-gamma-glutamyl-phosphate reductase (EC 1.2.1.38). Genes: argC (CONE_0032, M1M9F0)
  N-acetyl-L-glutamate 5-semialdehyde + phosphate + NADP(+) = N-acetyl-L-glutamyl 5-phosphate + NADPH + H(+) [RHEA:21588]

Sub-pathway: carbamoyl phosphate from bicarbonate
Step 1 of 1: carbamoyl-phosphate synthase (glutamine-hydrolyzing) (EC 6.3.5.5). Genes: carA (CONE_0363, M1M822)
  hydrogencarbonate + L-glutamine + 2 ATP + H2O = carbamoyl phosphate + L-glutamate + 2 ADP + phosphate + 2 H(+) [RHEA:18633]
  L-glutamine + H2O = L-glutamate + NH4(+) [RHEA:15889]
Step 1 of 1: carbamoyl-phosphate synthase (glutamine-hydrolyzing) (EC 6.3.5.5); carbamoyl-phosphate synthase (ammonia) (EC 6.3.4.16). Genes: carB (CONE_0364, M1LVQ9)
  hydrogencarbonate + L-glutamine + 2 ATP + H2O = carbamoyl phosphate + L-glutamate + 2 ADP + phosphate + 2 H(+) [RHEA:18633]
  hydrogencarbonate + NH4(+) + 2 ATP = carbamoyl phosphate + 2 ADP + phosphate + 2 H(+) [RHEA:18029]

Sub-pathway: L-arginine from L-ornithine and carbamoyl phosphate
Step 1 of 3: ornithine carbamoyltransferase (EC 2.1.3.3). Genes: CONE_0586 (M1LWB1)
  carbamoyl phosphate + L-ornithine = L-citrulline + phosphate + H(+) [RHEA:19513]
